A KEGG organism pathway
Organism: Adlercreutzia hattorii (Prokaryotes > Bacteria > Actinomycetota > Adlercreutzia)
Derived from the reference map by orthology, which does not show that the pathway is active here.

[Reactions]
  Pyruvate => (S)-2-Acetolactate. (S)-2-Acetolactate + CO2 <=> 2 Pyruvate (R00226, EC 2.2.1.6). Catalysed by acetolactate synthase I/II/III large subunit: ilvB (ADCFC_12010); acetolactate synthase I/III small subunit: ADCFC_12020.
  Pyruvate => Acetyl-CoA. 2 Reduced ferredoxin + Acetyl-CoA + CO2 + 2 H+ <=> 2 Oxidized ferredoxin + Pyruvate + CoA (R01196, EC 1.2.7.1, 1.2.7.11). Catalysed by pyruvate ferredoxin oxidoreductase alpha subunit: ADCFC_15710; pyruvate ferredoxin oxidoreductase delta subunit: ADCFC_15720; pyruvate ferredoxin oxidoreductase gamma subunit: ADCFC_15730; 2-oxoglutarate/2-oxoacid ferredoxin oxidoreductase subunit alpha: coaX_2 (ADCFC_12190); 2-oxoglutarate/2-oxoacid ferredoxin oxidoreductase subunit beta: ADCFC_12200; pyruvate-ferredoxin/flavodoxin oxidoreductase: ADCFC_08990.
  Butanoyl-CoA => Crotonoyl-CoA. Butanoyl-CoA + FAD <=> FADH2 + Crotonoyl-CoA (R01175, EC 1.3.8.1). Catalysed by butyryl-CoA dehydrogenase: ADCFC_13920.

[Compounds on the reference map, across all species]
Pyruvate; Acetyl-CoA; L-Glutamate; 2-Oxoglutarate; Succinate; Succinyl-CoA; Fumarate; Methanol; Butanoyl-CoA; Acetoacetate; Acetone; Succinate semialdehyde; Butanoic acid; Acetoacetyl-CoA; 4-Aminobutanoate; (S)-3-Hydroxy-3-methylglutaryl-CoA; (R)-Malate; Diacetyl; (R)-Acetoin; Crotonoyl-CoA; 4-Hydroxybutanoic acid; (R)-3-Hydroxybutanoate; (S)-3-Hydroxybutanoyl-CoA; Maleic acid; Butanal; (S)-Acetoin; Propan-2-ol; Vinylacetyl-CoA; Glutaconyl-1-CoA; Butanoylphosphate; 2-Hydroxyglutarate; (R,R)-Butane-2,3-diol; (S,S)-Butane-2,3-diol; 2-Hydroxyglutaryl-CoA; (R)-3-Hydroxybutanoyl-CoA; (R)-3-((R)-3-Hydroxybutanoyloxy)butanoate; (S)-2-Acetolactate; 1-Butanol; Poly-beta-hydroxybutyrate; 3-Butynoate; 3-Butyn-1-al; 3-Butyn-1-ol; 4-Hydroxybutyryl-CoA; Methyl acetate; meso-2,3-Butanediol; Propane; Butane

The pathway described above: Butanoate metabolism - Adlercreutzia hattorii
KEGG pathway ahat00650
Class: Metabolism > Carbohydrate metabolism

[Related pathways]
  Glycolysis / Gluconeogenesis; Citrate cycle (TCA cycle); Alanine, aspartate and glutamate metabolism; Arginine and proline metabolism; Pyruvate metabolism; Vitamin B6 metabolism
